Organism: Phaeovulum veldkampii DSM 11550. Proteins placed by automatic annotation (unreviewed entries).

Sub-pathway: L-seryl-tRNA(Sec) from L-serine and tRNA(Sec)
Step 1 of 1: serine--tRNA ligase (EC 6.1.1.11). Genes: serS (C5F46_00855, A0A2T4JN41)
  tRNA(Ser) + L-serine + ATP = L-seryl-tRNA(Ser) + AMP + diphosphate + H(+) [RHEA:12292]
  tRNA(Sec) + L-serine + ATP = L-seryl-tRNA(Sec) + AMP + diphosphate + H(+) [RHEA:42580]

Pathway: selenocysteinyl-tRNA(Sec) biosynthesis (aminoacyl-trna biosynthesis) in Phaeovulum veldkampii DSM 11550.
